L-ornithine biosynthesis I

Organism: Dokdonia sp. MED134
Source: GCF_000152925Cyc (gene list; steps from MetaCyc) (computationally predicted pathway/genome database)

Steps:
1. acetyl-CoA + L-glutamate => N-acetyl-L-glutamate + coenzyme A + H+ (EC 2.3.1.1; N-ACETYLTRANSFER-RXN)
2. N-acetyl-L-glutamate + ATP => N-acetylglutamyl-phosphate + ADP (EC 2.7.2.8; ACETYLGLUTKIN-RXN)
3. H+ + N-acetylglutamyl-phosphate + NADPH => N-acetyl-L-glutamate 5-semialdehyde + NADP+ + phosphate (EC 1.2.1.38; N-ACETYLGLUTPREDUCT-RXN)
4. L-glutamate + N-acetyl-L-glutamate 5-semialdehyde <=> N-acetyl-L-ornithine + 2-oxoglutarate (EC 2.6.1.11; ACETYLORNTRANSAM-RXN)
5. N-acetyl-L-ornithine + H2O => L-ornithine + acetate (EC 3.5.1.16; ACETYLORNDEACET-RXN)

Genes (5): MED134_RS11765, MED134_RS11745, MED134_RS11755, MED134_RS11770, MED134_RS08120

Identifier: GLUTORN-PWY
Pathway class: L-Ornithine Biosynthesis
Part of: L-arginine biosynthesis I (via L-ornithine)
Expected taxonomic range: Archaea; Bacteria
Key reactions: acetylornithine deacetylase
